Exchange/demand reaction in Propionibacterium granulosum DSM 20700
Subsystem of AGORA2 Propionibacterium granulosum DSM 20700, a genome-scale metabolic model of Propionibacterium granulosum DSM 20700, version 2.01. It holds 136 reactions and 101 genes.
Reactions are grouped by the subsystem they have in other AGORA2 strains.

- ATP + H2O -> ADP + H+ + phosphate in the cytoplasm. Demand for ATP, Cytosolic, no gene assigned.
- -> DNA replication in the cytoplasm. DNA replication, encoded by unknown gene and g.207782.CDS.117 and (g.207782.CDS.1021 or g.207782.CDS.194) and g.207782.CDS.250 and g.207782.CDS.425 and g.207782.CDS.1505 and g.207782.CDS.698 and g.207782.CDS.472 and g.207782.CDS.452 and g.207782.CDS.1410 and unknown gene and g.207782.CDS.70 and g.207782.CDS.820 and g.207782.CDS.1571 and g.207782.CDS.963 and unknown gene and g.207782.CDS.504 and g.207782.CDS.916 and unknown genes and g.207782.CDS.95.
- -> Protein biosynthesis in the cytoplasm. Protein biosynthesis, encoded by g.207782.CDS.1669 and g.207782.CDS.1044 and g.207782.CDS.1521 and g.207782.CDS.1072 and g.207782.CDS.1500 and g.207782.CDS.581 and g.207782.CDS.1137 and g.207782.CDS.1527 and g.207782.CDS.1862 and g.207782.CDS.1552 and g.207782.CDS.1834 and unknown gene and g.207782.CDS.969 and g.207782.CDS.1156 and g.207782.CDS.1810 and unknown gene and g.207782.CDS.713 and g.207782.CDS.1260 and g.207782.CDS.1304 and g.207782.CDS.122 and g.207782.CDS.1863 and (g.207782.CDS.1823 or g.207782.CDS.412) and unknown gene and g.207782.CDS.1741 and g.207782.CDS.1266 and g.207782.CDS.1196 and g.207782.CDS.1135 and g.207782.CDS.1649 and (g.207782.CDS.370 or g.207782.CDS.1127) and g.207782.CDS.1175 and unknown gene and g.207782.CDS.1606 and g.207782.CDS.1382 and g.207782.CDS.1551 and g.207782.CDS.1247 and g.207782.CDS.1055 and unknown genes and g.207782.CDS.178 and g.207782.CDS.1299 and g.207782.CDS.961 and g.207782.CDS.224 and g.207782.CDS.549 and g.207782.CDS.1000 and g.207782.CDS.1307 and g.207782.CDS.356 and g.207782.CDS.1033 and g.207782.CDS.33 and (g.207782.CDS.494 or g.207782.CDS.1621) and g.207782.CDS.938 and g.207782.CDS.1037 and g.207782.CDS.1399 and g.207782.CDS.1788 and g.207782.CDS.1024 and g.207782.CDS.1052 and g.207782.CDS.1243 and (g.207782.CDS.491 or g.207782.CDS.382) and g.207782.CDS.1671 and g.207782.CDS.995 and g.207782.CDS.1753 and g.207782.CDS.1433 and g.207782.CDS.763 and g.207782.CDS.1538 and g.207782.CDS.1182 and g.207782.CDS.1316 and g.207782.CDS.727 and g.207782.CDS.1067 and g.207782.CDS.816 and unknown gene and g.207782.CDS.1774 and (g.207782.CDS.869 or g.207782.CDS.1219) and g.207782.CDS.1795 and g.207782.CDS.179 and g.207782.CDS.1526 and g.207782.CDS.1430 and g.207782.CDS.437 and g.207782.CDS.1752.
- -> RNA transcription in the cytoplasm. RNA transcription, encoded by unknown gene and g.207782.CDS.1303 and unknown gene and g.207782.CDS.795 and g.207782.CDS.1246 and g.207782.CDS.403 and g.207782.CDS.1553 and g.207782.CDS.1172 and unknown gene and g.207782.CDS.1188 and unknown gene and g.207782.CDS.1666 and g.207782.CDS.480.
Boundary reactions, cytoplasm, leaves the system: 5-Methylthio-D-ribose; Biotin; L-homocysteine; KDO(2)-lipid IV(A) with laurate; teichuronic acid (GlcA + GalNac, 45 repeating unit).
Boundary reactions, cytoplasm, both ways: 4,5-dihydroxy-2,3-pentanedione; Produced biomass; Peptidoglycan polymer (n-1 subunits).
Boundary reactions, extracellular, both ways: meso-2,6-Diaminoheptanedioate; 2-Demethylmenaquinone 8; 4-Aminobenzoate; L-cysteate(1-); Acetate; N-acetyl-D-glucosamine; Adenosylcobalamin; D-alanine; L-alanyl-L-aspartate; L-alanyl-L-glutamine; L-alanyl-L-glutamate; L-alanylglycine; L-alanyl-L-histidine; L-alanyl-L-leucine; L-alanyl-L-threonine; Allantoin; Arbutin; L-arginine; L-asparagine; L-aspartate; Biotin; butanesulfonate; calcium(2+); Cob(I)alamin; Cob(II)alamin; Cadmium; L-cysteinylglycine; Citrate; Chloride; Carbon dioxide; Co2+; cytosine; Cu2+; ethanesulfonate; Fe2+; Fe3+; Folate; D-Fructose; D-Galactose; galactitol; D-Glucosamine; D-glucose; Glycine; Glycyl-L-asparagine; Glycyl-L-aspartate; glycine betaine; Glycerol; Glycerol 3-phosphate; Gly-Cys; Glycyl-L-glutamine; Glycyl-L-glutamate; Glycylleucine; Glycyl-L-methionine; Glycylphenylalanine; Glycylproline; Glycyl-L-tyrosine; Guanine; proton; Water; hexanesulfonate; Hg2+; L-isoleucine; myo-inositol; Inosine; Isethionic acid; Isocaproate; Isovalerate, 3-Methylbutanoate; potassium; L-lactate; L-leucine; L-lysine; Maltose; Maltohexaose; maltotriose; D-Mannose; D-Methionine; L-methionine; L-methionyl-L-alanine; L-Methionine Sulfoxide; magnesium; Mn2+; D-Mannitol; 3-(n-Morpholino)Propanesulfonic Acid; Menaquinone 8; methanesulfonate; Sodium; Nicotinate; Ammonium; Nitrate; O2; octadecanoate (n-C18:0); Ornithine; Lead; L-phenylalanine; Protoheme; hydrogenphosphate; (R)-Pantothenate; Propionate; L-proline; Pyridoxamine; Pyridoxal; Pyridoxine; Ubiquinone-8; Riboflavin; Salicin; D-glucitol; D-serine; L-serine; Siroheme; sulfate; Spermidine; Succinate; Sucrose; sulfoacetate; Taurine; Thiamin; L-threonine; Thymidine; Trehalose; L-tryptophan; L-tyrosine; uracil; L-valine; Zinc.